Pathway: Glycine, serine and threonine metabolism - Bacteroidetes bacterium
KEGG pathway bbau00260
Organism: Bacteroidetes bacterium (Prokaryotes > Bacteria > Bacteroidota > unclassified Bacteroidetes)
Genes are placed on KEGG's reference pathway by orthology. The organism may not use every step.
Class: Metabolism > Amino acid metabolism

Glycine cleavage system (module M00621, complete in this genome):
1) Glycine + Lipoylprotein <=> [Protein]-S8-aminomethyldihydrolipoyllysine + CO2 (R03425, EC 1.4.4.2). Catalysed by glycine cleavage system P protein (glycine dehydrogenase): AEM51_03970.
2) [Protein]-S8-aminomethyldihydrolipoyllysine + Tetrahydrofolate <=> Dihydrolipoylprotein + 5,10-Methylenetetrahydrofolate + Ammonia (R04125, EC 2.1.2.10). Catalysed by glycine cleavage system T protein (aminomethyltransferase): AEM51_02645.
3) Dihydrolipoylprotein => Lipoylprotein. Dihydrolipoylprotein + NAD+ <=> Lipoylprotein + NADH + H+ (R03815, EC 1.8.1.4). Catalysed by dihydrolipoyl dehydrogenase: AEM51_11925, AEM51_10635.
4) From the substrate of step 2: Glycine + Tetrahydrofolate => Ammonia + 5,10-Methylenetetrahydrofolate. Glycine + Tetrahydrofolate + NAD+ <=> 5,10-Methylenetetrahydrofolate + Ammonia + CO2 + NADH + H+ (R01221, EC 1.4.1.27). Catalysed by glycine cleavage system P protein (glycine dehydrogenase): AEM51_03970; dihydrolipoyl dehydrogenase: AEM51_11925, AEM51_10635; glycine cleavage system T protein (aminomethyltransferase): AEM51_02645; glycine cleavage system H protein: AEM51_13375.

Cysteine biosynthesis, homocysteine + serine => cysteine (module M00338, complete in this genome):
1) L-Serine + L-Homocysteine => L-Cystathionine. L-Serine + L-Homocysteine <=> L-Cystathionine + H2O (R01290, EC 4.2.1.22). Catalysed by cystathionine beta-synthase: AEM51_05285.
2) L-Cystathionine <=> L-Cysteine. L-Cystathionine + H2O <=> L-Cysteine + Ammonia + 2-Oxobutanoate (R01001, EC 4.4.1.1). Catalysed by cystathionine gamma-lyase: AEM51_01195.

Threonine biosynthesis, aspartate => homoserine => threonine (module M00018, partly present):
1) L-Aspartate => 4-Phospho-L-aspartate. ATP + L-Aspartate <=> ADP + 4-Phospho-L-aspartate (R00480, EC 2.7.2.4). Catalysed by aspartate kinase: AEM51_03270.
2) 4-Phospho-L-aspartate => L-Aspartate 4-semialdehyde. L-Aspartate 4-semialdehyde + Orthophosphate + NADP+ <=> 4-Phospho-L-aspartate + NADPH + H+ (R02291, EC 1.2.1.11). Catalysed by aspartate-semialdehyde dehydrogenase: AEM51_13180.
3) L-Aspartate 4-semialdehyde <=> L-Homoserine. L-Homoserine + NAD+ <=> L-Aspartate 4-semialdehyde + NADH + H+ (R01773, EC 1.1.1.3). Catalysed by homoserine dehydrogenase: AEM51_05615. Alternatively: L-Homoserine + NADP+ <=> L-Aspartate 4-semialdehyde + NADPH + H+ (R01775, EC 1.1.1.3). Catalysed by homoserine dehydrogenase: AEM51_05615.
4) L-Homoserine => O-Phospho-L-homoserine. Reaction R01771. No gene is listed for this step.
5) O-Phospho-L-homoserine => L-Threonine. O-Phospho-L-homoserine + H2O <=> L-Threonine + Orthophosphate (R01466, EC 4.2.3.1). Catalysed by threonine synthase: AEM51_13035.

Serine biosynthesis, glycerate-3P => serine (module M00020, partly present):
1) 3-Phospho-D-glycerate <=> 3-Phosphonooxypyruvate. 3-Phospho-D-glycerate + NAD+ <=> 3-Phosphonooxypyruvate + NADH + H+ (R01513, EC 1.1.1.95). Catalysed by D-3-phosphoglycerate dehydrogenase / 2-oxoglutarate reductase: AEM51_09955, AEM51_03930.
2) 3-Phosphonooxypyruvate <=> O-Phospho-L-serine. O-Phospho-L-serine + 2-Oxoglutarate <=> 3-Phosphonooxypyruvate + L-Glutamate (R04173, EC 2.6.1.52). Catalysed by phosphoserine aminotransferase: AEM51_03935.
3) O-Phospho-L-serine => L-Serine. Reaction R00582. No gene is listed for this step.

Further reactions:
- Glycine <=> L-Serine. 5,10-Methylenetetrahydrofolate + Glycine + H2O <=> Tetrahydrofolate + L-Serine (R00945, EC 2.1.2.1). Catalysed by glycine hydroxymethyltransferase: glyA (AEM51_00865).
- Glycine <=> L-2-Amino-3-oxobutanoic acid. Acetyl-CoA + Glycine <=> CoA + L-2-Amino-3-oxobutanoic acid (R00371, EC 2.3.1.29). Catalysed by glycine C-acetyltransferase: AEM51_03015, AEM51_01215.
- L-Serine => L-Cysteine. L-Serine + Hydrogen sulfide <=> L-Cysteine + H2O (R00891, EC 4.2.1.22). Catalysed by cystathionine beta-synthase: AEM51_05285.
- L-Serine => Phosphatidylserine. CDP-diacylglycerol + L-Serine <=> CMP + Phosphatidylserine (R01800, EC 2.7.8.8). Catalysed by CDP-diacylglycerol---serine O-phosphatidyltransferase: AEM51_10990.
- 2-Phospho-D-glycerate <=> 3-Phospho-D-glycerate (R01518, EC 5.4.2.12). Catalysed by 2,3-bisphosphoglycerate-independent phosphoglycerate mutase: AEM51_11730.

Modules complete in this genome:
- Cysteine biosynthesis, homocysteine + serine => cysteine (M00338)
- Glycine cleavage system (M00621)
